# RNA biosynthesis > RNA polymerase II-dependent transcription > transcription co-activation > MEDIATOR complex > middle module > component MED7

Organism: Solanum lycopersicum
Source: MapMan bin assignment (MapMan store resource 539)

Genes assigned to this bin (1):
- LOC101262307 (mediator of RNA polymerase II transcription subunit 7a)

Identifier: 15.3.4.4.2.2
Parent bin: RNA biosynthesis > RNA polymerase II-dependent transcription > transcription co-activation > MEDIATOR complex > middle module
